Organism: Tenacibaculum lutimaris. Proteins placed by automatic annotation (unreviewed entries).

Sub-pathway: D-glyceraldehyde 3-phosphate and acetaldehyde from 2-deoxy-alpha-D-ribose 1-phosphate
Step 2 of 2: deoxyribose-phosphate aldolase (EC 4.1.2.4). Genes: deoC (C8N26_2519, A0A420DYM5)
  2-deoxy-D-ribose 5-phosphate = D-glyceraldehyde 3-phosphate + acetaldehyde [RHEA:12821]

Pathway: 2-deoxy-D-ribose 1-phosphate degradation (carbohydrate degradation) in Tenacibaculum lutimaris.
